Glycerolipid metabolism - Streptococcus ratti
KEGG pathway srat00561
Organism: Streptococcus ratti (Prokaryotes > Bacteria > Bacilli > Streptococcus)
Derived from the reference map by orthology, which does not show that the pathway is active here.
Class: Metabolism > Lipid metabolism

[Reactions]
- 1-Acyl-sn-glycerol 3-phosphate => Phosphatidate. Phosphatidate + CoA <=> 1-Acyl-sn-glycerol 3-phosphate + Acyl-CoA (R02241, EC 2.3.1.51). Catalysed by 1-acyl-sn-glycerol-3-phosphate acyltransferase: FY406_00685.
- Glycerol => sn-Glycerol 3-phosphate. ATP + Glycerol <=> ADP + sn-Glycerol 3-phosphate (R00847, EC 2.7.1.30). Catalysed by glycerol kinase: glpK (FY406_04490).
- Acyl phosphate + sn-Glycerol 3-phosphate => 1-Acyl-sn-glycerol 3-phosphate. Acyl phosphate + sn-Glycerol 3-phosphate <=> 1-Acyl-sn-glycerol 3-phosphate + Orthophosphate (R12241, EC 2.3.1.275). Catalysed by acyl phosphate:glycerol-3-phosphate acyltransferase: plsY (FY406_09515).
- 1,2-Diacyl-sn-glycerol => Phosphatidate. ATP + 1,2-Diacyl-sn-glycerol <=> ADP + Phosphatidate (R02240, EC 2.7.1.107). Catalysed by diacylglycerol kinase (ATP): FY406_00180.
- Diglucosyldiacylglycerol => Glycerophosphoglycoglycerolipid. Phosphatidylglycerol + Diglucosyldiacylglycerol <=> 1,2-Diacyl-sn-glycerol + Glycerophosphoglycoglycerolipid (R05081, EC 2.7.8.20). Catalysed by lipoteichoic acid synthase: FY406_07495.
- Digalactosyl-diacylglycerol => 1,2-Diacyl-3-beta-D-galactosyl-sn-glycerol. Digalactosyl-diacylglycerol + H2O <=> 1,2-Diacyl-3-beta-D-galactosyl-sn-glycerol + D-Galactose (R04470, EC 3.2.1.22). Catalysed by alpha-galactosidase: FY406_01260.
- 1,2-Diacyl-sn-glycerol => 1,2-Diacyl-3-alpha-D-glucosyl-sn-glycerol. UDP-glucose + 1,2-Diacyl-sn-glycerol <=> UDP + 1,2-Diacyl-3-alpha-D-glucosyl-sn-glycerol (R10850, EC 2.4.1.337). Catalysed by 1,2-diacylglycerol 3-alpha-glucosyltransferase: FY406_06590.
- 1,2-Diacyl-3-alpha-D-glucosyl-sn-glycerol => alpha-Kojibiosyldiacylglycerol. UDP-glucose + 1,2-Diacyl-3-alpha-D-glucosyl-sn-glycerol <=> UDP + alpha-Kojibiosyldiacylglycerol (R05164, EC 2.4.1.208). Catalysed by 1,2-diacylglycerol-3-alpha-glucose alpha-1,2-glucosyltransferase: FY406_06585.
- alpha-Kojibiosyldiacylglycerol => Glycerophosphoglycoglycerolipid. Phosphatidylglycerol + alpha-Kojibiosyldiacylglycerol <=> 1,2-Diacyl-sn-glycerol + Glycerophosphoglycoglycerolipid (R10849, EC 2.7.8.20). Catalysed by lipoteichoic acid synthase: FY406_07495.
- D-Glycerate => 2-Phospho-D-glycerate. D-Glycerate + ATP <=> 2-Phospho-D-glycerate + ADP (R08572, EC 2.7.1.165). Catalysed by glycerate 2-kinase: FY406_02015.
- Acyl-[acyl-carrier protein] => Acyl phosphate. Acyl-[acyl-carrier protein] + Orthophosphate <=> Acyl phosphate + Acyl-carrier protein (R12240, EC 2.3.1.274). Catalysed by phosphate acyltransferase: plsX (FY406_03025).
